Glycine, serine, alanine, and threonine metabolism in Vibrio mimicus VM603
Subsystem of AGORA2 Vibrio mimicus VM603, a genome-scale metabolic model of Vibrio mimicus VM603, version 2.01. It holds 24 reactions and 41 genes.

1. O3-acetyl-L-serine:pyrazole 1-(2-amino-2-carboxyethyl)transferase
   O-Acetyl-L-serine + Pyrazole <-> Acetate + beta-Pyrazol-1-ylalanine + H+  (cytosol)
   Genes: kdsA

2. aspartate kinase, irreversible
   L-aspartate + ATP -> 4-Phospho-L-aspartate + ADP  (cytosol)
   Genes: 671074.4.122.peg or 671074.4.1919.peg or 671074.4.3228.peg or 671074.4.67.peg

3. aspartate-semialdehyde dehydrogenase, EC 1.2.1.11
   L-Aspartate 4-semialdehyde + NADP+ + phosphate <-> 4-Phospho-L-aspartate + H+ + NADPH  (cytosol)
   Genes: 671074.4.1726_2.peg or 671074.4.2456_2.peg
   MetaNetX MNXR832

4. Choline sulfate sulfohydrolase, EC 3.1.6.6
   Choline sulfate + H2O -> Choline + H+ + sulfate  (cytosol)
   Genes: VMB_RS09970 or VMB_RS03760
   MetaNetX MNXR1156

5. choline dehydrogenase, EC 1.1.1.-, 1.1.1.1
   Choline + NAD+ -> betaine aldehyde + H+ + NADH  (cytosol)
   Genes: WP_000486150.1 or WP_001103455.1 or VMB_RS10255
   Rhea 33054; KEGG R08557; MetaNetX MNXR96697

6. pro-D[c]:oxygen oxidoreductase (deaminating), EC 1.4.3.3
   O2 + D-proline -> 1-pyrroline-2-carboxylate + Hydrogen peroxide + H+  (cytosol)
   Genes: WP_000164626.1
   MetaNetX MNXR68756

7. homoserine dehydrogenase (NADH), EC 1.1.1.3
   L-homoserine + NAD+ <-> L-Aspartate 4-semialdehyde + H+ + NADH  (cytosol)
   Genes: 671074.4.122_1.peg or 671074.4.1919_1.peg
   MetaNetX MNXR3044

8. homoserine dehydrogenase (NADPH), EC 1.1.1.3
   L-homoserine + NADP+ <-> L-Aspartate 4-semialdehyde + H+ + NADPH  (cytosol)
   Genes: 671074.4.122.peg or 671074.4.1919.peg
   MetaNetX MNXR3045

9. homoserine kinase, EC 2.7.1.39
   ATP + L-homoserine -> ADP + H+ + O-phosphonato-L-homoserine(2-)  (cytosol)
   Genes: 671074.4.123_6.peg
   Rhea 13988; KEGG R01771; MetaNetX MNXR100737

10. Threonine Synthase, EC 4.2.3.1
   H2O + O-phosphonato-L-homoserine(2-) -> phosphate + L-threonine  (cytosol)
   Genes: 671074.4.124.peg
   KEGG R01466; MetaNetX MNXR104846

11. Threonine aldolase
   L-threonine -> Acetaldehyde + Glycine  (cytosol)
   Genes: 671074.4.242.peg

12. glycine-cleavage complex, EC 1.4.4.2
   Glycine + H+ + Lipoylprotein -> S-Aminomethyldihydrolipoylprotein + CO2  (cytosol)
   Genes: VMB_RS10040
   MetaNetX MNXR55549

13. glycine cleavage complex, EC 2.1.2.10
   S-Aminomethyldihydrolipoylprotein + 5,6,7,8-Tetrahydrofolate -> Dihydrolipolprotein + 5,10-Methylenetetrahydrofolate + Ammonium  (cytosol)
   Genes: (VMB_RS10060 and VMB_RS10045) or (WP_000054948.1 or VMB_RS01450 or WP_000836544.1)
   MetaNetX MNXR82977

14. glycine-cleavage complex, EC 1.8.1.4
   Dihydrolipolprotein + NAD+ -> H+ + Lipoylprotein + NADH  (cytosol)
   Genes: (WP_001080398.1 or VMB_RS09045) or (VMB_RS10045 and VMB_RS10040) or (unknown gene and VMB_RS10045 and unknown gene)
   MetaNetX MNXR2572

15. glycine C-acetyltransferase, EC 2.3.1.29
   Acetyl-CoA + Glycine <-> L-2-amino-3-oxobutanoic acid + CoA  (cytosol)
   Genes: 671074.4.1813_4.peg
   MetaNetX MNXR69171

16. L-threonine dehydrogenase, EC 1.1.1.103
   NAD+ + L-threonine -> L-2-amino-3-oxobutanoic acid + H+ + NADH  (cytosol)
   Genes: 671074.4.1814.peg
   MetaNetX MNXR69968

17. L-Threonine Deaminase, EC 4.3.1.19
   L-threonine -> 2-Oxobutanoate + Ammonium  (cytosol)
   Genes: 671074.4.2349_3.peg
   KEGG R00996; MetaNetX MNXR104714

18. O-carbamoyl-L-serine ammonia-lyase (decarboxylating; pyruvate-forming)
   H2O + H+ + O-Carbamoyl-L-serine <-> CO2 + 2 Ammonium + Pyruvate  (cytosol)
   Genes: WP_000948681.1 or DYA86_RS02970

19. serine-pyruvate aminotransferase, EC 2.6.1.51
   Pyruvate + L-serine <-> L-alanine + 3-hydroxypyruvate  (cytosol)
   Genes: VMB_RS03225 and VMB_RS03225
   KEGG R00585; MetaNetX MNXR104504

20. glycerate dehydrogenase, EC 1.1.1.29
   H+ + 3-hydroxypyruvate + NADH <-> D-glycerate + NAD+  (cytosol)
   Genes: WP_000056870.1 or VMB_RS08415
   MetaNetX MNXR2769

21. 3-Phospho-D-glycerateNAD+ 2-oxidoreductase, EC 1.1.1.95
   3-Phospho-D-glycerate + NAD+ <-> 3-phosphonatooxypyruvate(3-) + H+ + NADH  (cytosol)
   Genes: 671074.4.1615.peg or 671074.4.2896.peg or 671074.4.774.peg
   MetaNetX MNXR4184

22. Phosphoserine Transaminase, EC 2.6.1.52
   3-phosphonatooxypyruvate(3-) + L-glutamate -> 2-Oxoglutarate + O-Phospho-L-serine  (cytosol)
   Genes: 671074.4.2635_2.peg
   Rhea 14332; KEGG R04173; MetaNetX MNXR103225

23. Phosphoserine Phosphatase (L-Serine), EC 3.1.3.3
   H2O + O-Phospho-L-serine -> phosphate + L-serine  (cytosol)
   Genes: 671074.4.141_4.peg
   Rhea 21211; KEGG R00582; MetaNetX MNXR103260

24. glycine hydroxymethyltransferase
   L-serine + 5,6,7,8-Tetrahydrofolate -> Glycine + H2O + 5,10-Methylenetetrahydrofolate  (cytosol)
   Genes: 671074.4.1677.peg or 671074.4.1764.peg

Genes: kdsA, 671074.4.1726_2.peg, 671074.4.2456_2.peg, 671074.4.122.peg, 671074.4.1919.peg, 671074.4.3228.peg, 671074.4.67.peg, WP_000486150.1, WP_001103455.1, VMB_RS10255, VMB_RS09970, VMB_RS03760, WP_000164626.1, VMB_RS10040, VMB_RS10060, VMB_RS10045, WP_000054948.1, VMB_RS01450, WP_000836544.1, WP_001080398.1, VMB_RS09045, 671074.4.1677.peg, 671074.4.1764.peg, 671074.4.1813_4.peg, WP_000056870.1, VMB_RS08415, 671074.4.122_1.peg, 671074.4.1919_1.peg, 671074.4.123_6.peg, WP_000948681.1, DYA86_RS02970, 671074.4.1615.peg, 671074.4.2896.peg, 671074.4.774.peg, 671074.4.2635_2.peg, 671074.4.141_4.peg, VMB_RS03225, 671074.4.242.peg, 671074.4.1814.peg, 671074.4.2349_3.peg, 671074.4.124.peg